Cofactor and Prosthetic Group Biosynthesis in Porphyromonas bennonis DSM 23058 JCM 16335
Subsystem of EMBL GEMs Porphyromonas bennonis DSM 23058 JCM 16335, a genome-scale metabolic model of Porphyromonas bennonis DSM 23058 JCM 16335. It holds 94 reactions and 67 genes.
The model file names no subsystems; reactions are grouped by the subsystem or pathway that their identifiers have in BiGG, VMH, KEGG or MetaCyc, so a group may be only a fragment of its pathway.

1. 4-amino-4-deoxychorismate synthase, EC 2.6.1.85
   Chorismate + L-Glutamine → 4-amino-4-deoxychorismate + L-Glutamate  (cytosol)
   Genes: WP_018106971.1 or (WP_018106971.1 and WP_018107631.1)

2. 4-aminobenzoate synthase, EC 4.1.3.38
   4-amino-4-deoxychorismate → 4-Aminobenzoate + H+ + Pyruvate  (cytosol)
   Genes: WP_018106971.1 or WP_025081483.1

3. Dihydropteroate synthase, EC 2.5.1.15
   4-Aminobenzoate + 6-hydroxymethyl-dihydropterin pyrophosphate → Dihydropteroate + Diphosphate  (cytosol)
   Genes: WP_018106389.1

4. Dihydrofolate synthase, EC 6.3.2.17
   ATP + Dihydropteroate + L-Glutamate → ADP + 7,8-Dihydrofolate + H+ + Phosphate  (cytosol)
   Genes: WP_018106389.1 or WP_018107752.1

5. Dihydrofolate reductase, EC 1.5.1.3
   7,8-Dihydrofolate + H+ + NADPH ⇌ NADP+ + 5,6,7,8-Tetrahydrofolate  (cytosol)
   Genes: WP_018107883.1

6. 1-deoxy-D-xylulose 5-phosphate synthase, EC 2.2.1.7
   Glyceraldehyde 3-phosphate + H+ + Pyruvate → CO2 + 1-deoxy-D-xylulose 5-phosphate  (cytosol)
   Genes: WP_018107159.1

7. 1-deoxy-D-xylulose reductoisomerase, EC 1.1.1.267
   1-deoxy-D-xylulose 5-phosphate + H+ + NADPH → 2-C-methyl-D-erythritol 4-phosphate + NADP+  (cytosol)
   Genes: WP_018107193.1

8. 2-C-methyl-D-erythritol 4-phosphate cytidylyltransferase, EC 2.7.7.60
   2-C-methyl-D-erythritol 4-phosphate + CTP + H+ → 4-(cytidine 5'-diphospho)-2-C-methyl-D-erythritol + Diphosphate  (cytosol)
   Genes: WP_018107431.1

9. 4-(cytidine 5'-diphospho)-2-C-methyl-D-erythritol kinase, EC 2.7.1.148
   4-(cytidine 5'-diphospho)-2-C-methyl-D-erythritol + ATP → 2-phospho-4-(cytidine 5'-diphospho)-2-C-methyl-D-erythritol + ADP + H+  (cytosol)
   Genes: WP_018107467.1

10. 2-C-methyl-D-erythritol 2,4-cyclodiphosphate synthase, EC 4.6.1.12
   2-phospho-4-(cytidine 5'-diphospho)-2-C-methyl-D-erythritol → 2-C-methyl-D-erythritol 2,4-cyclodiphosphate + CMP  (cytosol)
   Genes: WP_018107646.1

11. Pyridoxine 5'-phosphate synthase
   1-deoxy-D-xylulose 5-phosphate + NAD+ + O-Phospho-4-hydroxy-L-threonine → CO2 + H+ + 2 H2O + NADH + Pyridoxine 5'-phosphate + Phosphate  (cytosol)
   Genes: WP_018107481.1 or (WP_018107144.1 and WP_018107481.1)

12. Pyridoxine 5'-phosphate oxidase, EC 1.4.3.5
   O2 + Pyridoxine 5'-phosphate → Hydrogen peroxide + Pyridoxal 5'-phosphate  (cytosol)
   Genes: WP_018107156.1

13. D-alanine transaminase
   D-Alanine + Pyridoxal 5'-phosphate → Pyridoxamine 5'-phosphate + Pyruvate  (cytosol)
   Genes: WP_018106444.1

14. Hypothetical enyme, EC 3.1.3.74
   H2O + Pyridoxamine 5'-phosphate → Phosphate + Pyridoxamine  (cytosol)

15. Pyridoxamine 5'-phosphate oxidase, EC 1.4.3.5
   H2O + O2 + Pyridoxamine 5'-phosphate → Hydrogen peroxide + Ammonium + Pyridoxal 5'-phosphate  (cytosol)
   Genes: WP_018107156.1

16. Alanine transaminase
   L-Alanine + Pyridoxal 5'-phosphate → Pyridoxamine 5'-phosphate + Pyruvate  (cytosol)
   Genes: WP_018106444.1

17. Pyridoxal 5-phosphate phosphatase, EC 3.1.3.74
   H2O + Pyridoxal 5'-phosphate → Phosphate + Pyridoxal  (cytosol)
   Genes: WP_018107313.1

18. Pyridoxal kinase, EC 2.7.1.35
   ATP + Pyridoxal → ADP + H+ + Pyridoxal 5'-phosphate  (cytosol)

19. Glutamyl-tRNA synthetase, EC 6.1.1.24
   ATP + L-Glutamate + TRNA (Glu) → AMP + L-Glutamyl-tRNA(Glu) + Diphosphate  (cytosol)
   Genes: WP_018106712.1

20. Glutamyl-tRNA reductase, EC 1.2.1.70
   L-Glutamyl-tRNA(Glu) + H+ + NADPH → L-Glutamate 1-semialdehyde + NADP+ + TRNA (Glu)  (cytosol)

21. Glutamate-1-semialdehyde aminotransferase, EC 5.4.3.8
   L-Glutamate 1-semialdehyde ⇌ 5-Amino-4-oxopentanoate  (cytosol)

22. Porphobilinogen synthase, EC 4.2.1.24
   2 5-Amino-4-oxopentanoate → H+ + 2 H2O + Porphobilinogen  (cytosol)

23. Hydroxymethylbilane synthase, EC 4.3.1.8
   H2O + 4 Porphobilinogen → Hydroxymethylbilane + 4 Ammonium  (cytosol)

24. Uroporphyrinogen-III synthase, EC 4.2.1.75
   Hydroxymethylbilane → H2O + Uroporphyrinogen III  (cytosol)

25. Uroporphyrinogen decarboxylase (uroporphyrinogen III), EC 4.1.1.37
   4 H+ + Uroporphyrinogen III → 4 CO2 + Coproporphyrinogen III  (cytosol)

26. Coproporphyrinogen oxidase (O2 required), EC 1.3.3.3
   Coproporphyrinogen III + 2 H+ + O2 → 2 CO2 + 2 H2O + Protoporphyrinogen IX  (cytosol)
   Genes: WP_018107798.1

27. Protoporphyrinogen oxidase (aerobic), EC 1.3.3.4
   1.5 O2 + Protoporphyrinogen IX → 3 H2O + Protoporphyrin  (cytosol)
   Genes: WP_081605483.1

28. Ferrochelatase, EC 4.99.1.1
   Fe2+ + Protoporphyrin → 2 H+ + Protoheme  (cytosol)
   Genes: WP_018107527.1

29. Oxygen Independent coproporphyrinogen-III oxidase, EC 1.3.99.22
   2 S-Adenosyl-L-methionine + Coproporphyrinogen III → 2 CO2 + 2 5'-Deoxyadenosine + 2 L-Methionine + Protoporphyrinogen IX  (cytosol)
   Genes: WP_018107517.1

30. 5'-deoxyadenosine nuclosidase
   5'-Deoxyadenosine + H2O → 5'-deoxyribose + Adenine  (cytosol)

31. O-Phospho-4-hydroxy-L-threonine:2-oxoglutarate aminotransferase, EC 2.6.1.52
   L-Glutamate + 2-Oxo-3-hydroxy-4-phosphobutanoate ⇌ 2-Oxoglutarate + O-Phospho-4-hydroxy-L-threonine  (cytosol)

32. Aspartate 1-decarboxylase, EC 4.1.1.15
   L-Aspartate + H+ → Beta-Alanine + CO2  (cytosol)
   Genes: WP_018107645.1

33. Pantothenate synthase, EC 6.3.2.1
   Beta-Alanine + ATP + (R)-Pantoate → AMP + H+ + (R)-Pantothenate + Diphosphate  (cytosol)
   Genes: WP_025081549.1

34. Pantothenate kinase, EC 2.7.1.33
   ATP + (R)-Pantothenate → D-4'-Phosphopantothenate + ADP + H+  (cytosol)
   Genes: WP_018106651.1

35. L-aspartate oxidase
   L-Aspartate + Ubiquinone-8 → H+ + Iminoaspartate + Ubiquinol-8  (cytosol)
   Genes: WP_018107600.1

36. Quinolinate synthase, EC 2.5.1.72
   Dihydroxyacetone phosphate + Iminoaspartate → 2 H2O + Phosphate + Quinolinate  (cytosol)
   Genes: WP_025082063.1

37. Nicotinate-nucleotide diphosphorylase (carboxylating), EC 2.4.2.19
   2 H+ + 5-Phospho-alpha-D-ribose 1-diphosphate + Quinolinate → CO2 + Nicotinate D-ribonucleotide + Diphosphate  (cytosol)
   Genes: WP_018107601.1

38. L-aspartate oxidase
   L-Aspartate + Menaquinone 8 → H+ + Iminoaspartate + Menaquinol 8  (cytosol)
   Genes: WP_018107600.1

39. L-aspartate oxidase, EC 1.5.99
   L-Aspartate + Fumarate → H+ + Iminoaspartate + Succinate  (cytosol)
   Genes: WP_018107600.1

40. L-aspartate oxidase, EC 1.4.3.16
   L-Aspartate + O2 → H+ + Hydrogen peroxide + Iminoaspartate  (cytosol)
   Genes: WP_018107600.1

41. Biotin synthase, EC 2.8.1.6
   Dethiobiotin + 2 Sulfur ⇌ Biotin + Hydrogen sulfide  (cytosol)

42. Biotin synthase, EC 2.8.1.6
   S-Adenosyl-L-methionine + Dethiobiotin + Sulfur → Biotin + 5'-Deoxyadenosine + H+ + L-Methionine  (cytosol)
   Genes: WP_018106680.1

43. Cobinamide adenyltransferase, EC 2.5.1.17
   ATP + Cobinamide + H+ ⇌ Adenosyl cobinamide + Inorganic triphosphate  (cytosol)
   Genes: WP_018107676.1

44. Cob(I)alamin adenosyltransferase, EC 2.5.1.17
   ATP + Cob(I)alamin + H+ ⇌ Adenosylcobalamin + Inorganic triphosphate  (cytosol)
   Genes: WP_018107676.1

45. Cobinamide adenyltransferase
   ATP + Cobinamide + H2O → Adenosyl cobinamide + Phosphate + Diphosphate  (cytosol)

46. Cob(I)alamin adenosyltransferase, EC 2.5.1.17
   ATP + Cob(I)alamin + H2O → Adenosylcobalamin + Phosphate + Diphosphate  (cytosol)

47. 3,4-Dihydroxy-2-butanone-4-phosphate synthase, EC 4.1.99.12
   D-Ribulose 5-phosphate → 3,4-dihydroxy-2-butanone 4-phosphate + Formate + H+  (cytosol)
   Genes: WP_018107587.1

48. Riboflavin synthase, EC 2.5.1.78
   4-(1-D-Ribitylamino)-5-aminouracil + 3,4-dihydroxy-2-butanone 4-phosphate → 6,7-Dimethyl-8-(1-D-ribityl)lumazine + 2 H2O + Phosphate  (cytosol)
   Genes: WP_018106492.1 or (WP_018106492.1 and WP_025081876.1)

49. Riboflavin synthase, EC 2.5.1.9
   2 6,7-Dimethyl-8-(1-D-ribityl)lumazine → 4-(1-D-Ribitylamino)-5-aminouracil + Riboflavin  (cytosol)
   Genes: WP_018106492.1 or (WP_018106492.1 and WP_025081876.1)

50. Riboflavin kinase, EC 2.7.1.26
   ATP + Riboflavin → ADP + FMN + H+  (cytosol)
   Genes: WP_018107030.1

51. FMN adenylyltransferase, EC 2.7.7.2
   ATP + FMN + H+ → FAD + Diphosphate  (cytosol)
   Genes: WP_018107030.1

52. 1-hydroxy-2-methyl-2-(E)-butenyl 4-diphosphate reductase (dmpp), EC 1.17.1.2
   H+ + 1-hydroxy-2-methyl-2-(E)-butenyl 4-diphosphate + NADH → Dimethylallyl diphosphate + H2O + NAD+  (cytosol)
   Genes: WP_018106738.1 or WP_018106976.1

53. Dimethylallyltranstransferase, EC 2.5.1.1
   Dimethylallyl diphosphate + Isopentenyl diphosphate → Geranyl diphosphate + Diphosphate  (cytosol)
   Genes: WP_018107503.1 or WP_018107772.1

54. Geranyltranstransferase, EC 2.5.1.10
   Geranyl diphosphate + Isopentenyl diphosphate → Farnesyl diphosphate + Diphosphate  (cytosol)
   Genes: WP_018107503.1 or WP_018107772.1

55. Octaprenyl pyrophosphate synthase, EC 2.5.1.90
   Farnesyl diphosphate + 5 Isopentenyl diphosphate → All-trans-Octaprenyl diphosphate + 5 Diphosphate  (cytosol)
   Genes: WP_018107772.1

56. 1,4-dihydroxy-2-naphthoate octaprenyltransferase, EC 2.5.1.74
   1,4-Dihydroxy-2-naphthoate + H+ + All-trans-Octaprenyl diphosphate → 2-Demethylmenaquinol 8 + CO2 + Diphosphate  (cytosol)
   Genes: WP_018106812.1

57. S-adenosylmethione:2-demthylmenaquinole methyltransferase (menaquinone 8), EC 2.1.1.163
   2-Demethylmenaquinol 8 + S-Adenosyl-L-methionine → S-Adenosyl-L-homocysteine + H+ + Menaquinol 8  (cytosol)
   Genes: WP_018107531.1

58. Undecaprenyl diphosphate synthase, EC 2.5.1, 2.5.1.31, 2.5.1.
   Farnesyl diphosphate + 8 Isopentenyl diphosphate → 8 Diphosphate + Undecaprenyl diphosphate  (cytosol)
   Genes: WP_018106914.1

59. Erythrose 4-phosphate dehydrogenase, EC 1.2.1.72
   D-Erythrose 4-phosphate + H2O + NAD+ ⇌ 4-Phospho-D-erythronate + 2 H+ + NADH  (cytosol)
   Genes: WP_018107317.1

60. Erythronate 4-phosphate (4per) dehydrogenase, EC 1.1.1.290
   4-Phospho-D-erythronate + NAD+ ⇌ H+ + NADH + 2-Oxo-3-hydroxy-4-phosphobutanoate  (cytosol)
   Genes: WP_018106916.1 or WP_018107781.1

61. GDP diphosphokinase, EC 2.7.6.5
   ATP + GDP → AMP + H+ + Guanosine 3',5'-bis(diphosphate)  (cytosol)
   Genes: WP_018107448.1 or WP_018107908.1

62. Guanosine-3',5'-bis(diphosphate) 3'-diphosphatase, EC 3.1.7.2
   H2O + Guanosine 3',5'-bis(diphosphate) → GDP + Diphosphate  (cytosol)

63. GTP cyclohydrolase I, EC 3.5.4.16
   GTP + H2O → 2-Amino-4-hydroxy-6-(erythro-1,2,3-trihydroxypropyl)dihydropteridine triphosphate + Formate + H+  (cytosol)
   Genes: WP_026170465.1 or WP_026170472.1

64. Dihydroneopterin triphosphate pyrophosphatase, EC 3.6.1.67
   2-Amino-4-hydroxy-6-(erythro-1,2,3-trihydroxypropyl)dihydropteridine triphosphate + H2O → Dihydroneopterin monophosphate + H+ + Diphosphate  (cytosol)
   Genes: WP_018106706.1

65. Dihydroneopterin monophosphate dephosphorylase, EC 3.6.1.-
   Dihydroneopterin monophosphate + H2O → Dihydroneopterin + Phosphate  (cytosol)
   Genes: WP_018106706.1 or WP_018107806.1

66. Dihydroneopterin aldolase reversible, EC 4.1.2.25
   Dihydroneopterin ⇌ 6-hydroxymethyl dihydropterin + Glycolaldehyde  (cytosol)
   Genes: WP_018106854.1

67. 6-hydroxymethyl-dihydropterin pyrophosphokinase, EC 2.7.6.3
   6-hydroxymethyl dihydropterin + ATP → 6-hydroxymethyl-dihydropterin pyrophosphate + AMP + H+  (cytosol)
   Genes: WP_018106743.1

68. GTP cyclohydrolase II (25drapp), EC 3.5.4.25
   GTP + 3 H2O → 2,5-Diamino-6-(ribosylamino)-4-(3H)-pyrimidinone 5'-phosphate + Formate + 2 H+ + Diphosphate  (cytosol)
   Genes: WP_018107587.1

69. Diaminohydroxyphosphoribosylaminopryrimidine deaminase (25drapp), EC 3.5.4.26
   2,5-Diamino-6-(ribosylamino)-4-(3H)-pyrimidinone 5'-phosphate + H+ + H2O → 5-Amino-6-(5'-phosphoribosylamino)uracil + Ammonium  (cytosol)
   Genes: WP_025081774.1

70. 5-amino-6-(5-phosphoribosylamino)uracil reductase, EC 1.1.1.193
   5-Amino-6-(5'-phosphoribosylamino)uracil + H+ + NADPH → 5-Amino-6-(5'-phosphoribitylamino)uracil + NADP+  (cytosol)
   Genes: WP_025081774.1

71. Pyrimidine phosphatase, EC 3.1.3.-
   5-Amino-6-(5'-phosphoribitylamino)uracil + H2O → 4-(1-D-Ribitylamino)-5-aminouracil + Phosphate  (cytosol)

72. GTP diphosphokinase, EC 2.7.6.5
   ATP + GTP → AMP + Guanosine 3'-diphosphate 5'-triphosphate + H+  (cytosol)
   Genes: WP_018107448.1 or WP_018107908.1

73. Guanosine 3'-diphosphate 5'-triphosphate 3'-diphosphatase, EC 3.1.7.2
   Guanosine 3'-diphosphate 5'-triphosphate + H2O → GTP + Diphosphate  (cytosol)

74. 1-hydroxy-2-methyl-2-(E)-butenyl 4-diphosphate reductase (ipdp), EC 1.17.1.2
   H+ + 1-hydroxy-2-methyl-2-(E)-butenyl 4-diphosphate + NADH → H2O + Isopentenyl diphosphate + NAD+  (cytosol)
   Genes: WP_018106738.1 or WP_018106976.1

75. Lipoyl(octanoyl) transferase
   H+ + Octanoyl-ACP (n-C8:0ACP) → Acyl carrier protein + Octanoate (protein bound)  (cytosol)
   Genes: WP_018107761.1

76. Lipoate synthase
   [4Fe-4S] iron-sulfur cluster + 2 S-Adenosyl-L-methionine + H+ + NAD+ + Octanoate (protein bound) → [2Fe-2S] iron-sulfur cluster + 2 5'-Deoxyadenosine + 2 Fe2+ + Lipoate (protein bound) + 2 L-Methionine + NADH  (cytosol)
   Genes: WP_018106496.1

77. Biotin synthase
   [2Fe-2S] iron-sulfur cluster + S-Adenosyl-L-methionine + Dethiobiotin → [2Fe-1S] desulfurated iron-sulfur cluster + Biotin + 5'-Deoxyadenosine + H+ + L-Methionine  (cytosol)
   Genes: WP_018106680.1

78. SUF [2Fe-2S] regeneration
   [2Fe-1S] desulfurated iron-sulfur cluster + ATP + H2O + SufBCD scaffold complex + SufSE with bound sulfur → ADP + 5 H+ + Phosphate + SufBCD with bound [2Fe-2S] cluster + SufSE sulfur acceptor complex  (cytosol)
   Genes: WP_018106917.1 and WP_018107556.1 and WP_018107557.1 and WP_018107569.1 and WP_081605478.1

79. SUF [2Fe-2S] Synthesis II
   ATP + FADH2 + 2 Fe2+ + H2O + SufBCD with bound [2Fe-2S] cluster + 2 SufSE with bound sulfur → ADP + FAD + 7 H+ + Phosphate + SufBCD with two bound [2Fe-2S] clusters + 2 SufSE sulfur acceptor complex  (cytosol)

80. SUF [4Fe-4S] Reduction
   FADH2 + 2 H+ + SufBCD with two bound [2Fe-2S] clusters → FAD + SufBCD with bound [4Fe-4S] cluster  (cytosol)
   Genes: WP_018107556.1 and WP_018107557.1 and WP_081605478.1

81. SUF [4Fe-4S] Transfer
   4 H+ + SufBCD with bound [4Fe-4S] cluster → [4Fe-4S] iron-sulfur cluster + SufBCD scaffold complex  (cytosol)

82. SUF Cysteine desulfuration
   L-Cysteine + SufSE sulfur acceptor complex → L-Alanine + SufSE with bound sulfur  (cytosol)
   Genes: WP_018106917.1 and WP_018107569.1

83. 3-methyl-2-oxobutanoate hydroxymethyltransferase, EC 2.1.2.11
   3-Methyl-2-oxobutanoate + H2O + 5,10-Methylenetetrahydrofolate → 2-Dehydropantoate + 5,6,7,8-Tetrahydrofolate  (cytosol)
   Genes: WP_018107219.1

84. 2-dehydropantoate 2-reductase, EC 1.1.1.169
   2-Dehydropantoate + H+ + NADPH → NADP+ + (R)-Pantoate  (cytosol)

85. NAD diphosphatase, EC 3.6.1.9
   H2O + NAD+ → AMP + 2 H+ + NMN  (cytosol)
   Genes: WP_018106666.1 or WP_018107806.1

86. Nicotinamide-nucleotide adenylyltransferase, EC 2.7.7.18
   ATP + H+ + NMN → NAD+ + Diphosphate  (cytosol)
   Genes: WP_018107150.1

87. NAD kinase, EC 2.7.1.23
   ATP + NAD+ → ADP + H+ + NADP+  (cytosol)
   Genes: WP_018107638.1

88. NAD synthase (nh3), EC 6.3.1.5
   ATP + Deamino-NAD+ + Ammonium → AMP + H+ + NAD+ + Diphosphate  (cytosol)
   Genes: WP_018107392.1

89. Naphthoate synthase, EC 4.1.3.36
   O-Succinylbenzoyl-CoA → CoA + 1,4-Dihydroxy-2-naphthoate  (cytosol)

90. Phosphopantothenoylcysteine decarboxylase, EC 4.1.1.36
   N-((R)-4-Phosphopantothenoyl)-L-cysteine + H+ → CO2 + Pantetheine 4'-phosphate  (cytosol)
   Genes: WP_018107614.1

91. Pantetheine-phosphate adenylyltransferase, EC 2.7.7.3
   ATP + H+ + Pantetheine 4'-phosphate → Dephospho-CoA + Diphosphate  (cytosol)
   Genes: WP_018107246.1

92. Dephospho-CoA kinase, EC 2.7.1.24
   ATP + Dephospho-CoA → ADP + CoA + H+  (cytosol)

93. Thiamine kinase, EC 2.7.1.89
   ATP + Thiamin → ADP + H+ + Thiamin monophosphate  (cytosol)

94. Thiamine-phosphate kinase, EC 2.7.4.16
   ATP + Thiamin monophosphate → ADP + Thiamine diphosphate  (cytosol)
   Genes: WP_018107881.1